# Teichoic acid biosynthesis - Aliarcobacter cryaerophilus
KEGG pathway acre00552
Organism: Aliarcobacter cryaerophilus (Prokaryotes > Bacteria > Campylobacterota > Aliarcobacter)
Projected from a reference pathway through KEGG orthologs, so not all of it need apply to this organism.
Class: Metabolism > Glycan biosynthesis and metabolism

Reactions:
* CDP-choline + (FucNAc4N)1 (GalNAc)2 (Glc)1 (Rib-ol)1 (P)1 (PP-Und)1 => (Cho)1 (FucNAc4N)1 (GalNAc)2 (Glc)1 (Rib-ol)1 (P)2 (PP-Und)1. CDP-choline + G13199 <=> CMP + G13200 (R12821, EC 2.7.8.-). Catalysed by lipopolysaccharide cholinephosphotransferase: ACRYA_0133.
* di-trans,poly-cis-Undecaprenyl diphosphate => di-trans,poly-cis-Undecaprenyl phosphate. di-trans,poly-cis-Undecaprenyl diphosphate + H2O <=> di-trans,poly-cis-Undecaprenyl phosphate + Orthophosphate (R05627, EC 3.6.1.27). Catalysed by undecaprenyl-diphosphatase: bacA (ACRYA_1362).
* D-Alanine + (DAG)1 (Glc)2 (GlcNAc)1 (Gro)2 (*)1 (P)2 => (Ala)1 (DAG)1 (Glc)2 (GlcNAc)1 (Gro)2 (*)1 (P)2. ATP + D-Alanine + G13185 <=> AMP + Diphosphate + G13186 (R12812, EC 6.1.1.13). Catalysed by D-alanine--poly(phosphoribitol) ligase subunit 1: dltA (ACRYA_0843); membrane protein involved in D-alanine export: dltB (ACRYA_0842); D-alanine transfer protein: dltD (ACRYA_0841).
* D-Alanine + (DAG)1 (Gal)2 (Glc)1 (Gro)2 (*)1 (P)2 => (Ala)1 (DAG)1 (Gal)2 (Glc)1 (Gro)2 (*)1 (P)2. ATP + D-Alanine + G13192 <=> AMP + Diphosphate + G13193 (R12904, EC 6.1.1.13). Catalysed by D-alanine--poly(phosphoribitol) ligase subunit 1: dltA; membrane protein involved in D-alanine export: dltB; D-alanine transfer protein: dltD.
* D-Alanine + alpha-Glycosylated WTA => (Ala)1 (Glc)1 (GlcNAc)1 (Gro)2 (ManNAc)1 (*)1 (P)2 (PP-Und)1. ATP + D-Alanine + alpha-Glycosylated WTA <=> AMP + Diphosphate + G13180 (R12863, EC 6.1.1.13). Catalysed by D-alanine--poly(phosphoribitol) ligase subunit 1: dltA; membrane protein involved in D-alanine export: dltB; D-alanine transfer protein: dltD.
* D-Alanine + beta-Glycosylated WTA => (Ala)1 (Glc)1 (GlcNAc)1 (Gro)1 (ManNAc)1 (Rib-ol)2 (*)1 (P)3 (PP-Und)1. ATP + D-Alanine + beta-Glycosylated WTA <=> AMP + Diphosphate + G13171 (R12867, EC 6.1.1.13). Catalysed by D-alanine--poly(phosphoribitol) ligase subunit 1: dltA; membrane protein involved in D-alanine export: dltB; D-alanine transfer protein: dltD.
* D-Alanine + alpha-O-GlcNAcylated WTA => (Ala)1 (GlcNAc)2 (Gro)2 (ManNAc)1 (Rib-ol)1 (*)1 (P)3 (PP-Und)1. ATP + D-Alanine + alpha-O-GlcNAcylated WTA <=> AMP + Diphosphate + G13175 (R12871, EC 6.1.1.13). Catalysed by D-alanine--poly(phosphoribitol) ligase subunit 1: dltA; membrane protein involved in D-alanine export: dltB; D-alanine transfer protein: dltD.
* D-Alanine + beta-O-GlcNAcylated WTA => (Ala)1 (GlcNAc)2 (Gro)2 (ManNAc)1 (Rib-ol)1 (*)1 (P)3 (PP-Und)1. ATP + D-Alanine + beta-O-GlcNAcylated WTA <=> AMP + Diphosphate + G13177 (R12873, EC 6.1.1.13). Catalysed by D-alanine--poly(phosphoribitol) ligase subunit 1: dltA; membrane protein involved in D-alanine export: dltB; D-alanine transfer protein: dltD.
* D-Alanine + (GlcNAc)2 (Gro)2 (ManNAc)1 (Rib-ol)1 (*)1 (P)3 (PP-Und)1 => (Ala)1 (GlcNAc)2 (Gro)2 (ManNAc)1 (Rib-ol)1 (*)1 (P)3 (PP-Und)1. ATP + D-Alanine + G13178 <=> AMP + Diphosphate + G13179 (R12875, EC 6.1.1.13). Catalysed by D-alanine--poly(phosphoribitol) ligase subunit 1: dltA; membrane protein involved in D-alanine export: dltB; D-alanine transfer protein: dltD.
